Organism: Herpetosiphon geysericola. Proteins placed by automatic annotation (unreviewed entries).

Sub-pathway: FMN from riboflavin (ATP route)
Step 1 of 1: riboflavin kinase (EC 2.7.1.26); FAD synthase (EC 2.7.7.2). Genes: SE18_23185 (A0A0P6XYP6)
  riboflavin + ATP = FMN + ADP + H(+) [RHEA:14357]
  FMN + ATP + H(+) = FAD + diphosphate [RHEA:17237]

Pathway: FMN biosynthesis (cofactor biosynthesis) in Herpetosiphon geysericola.
